A KEGG organism pathway
Organism: Paenibacillus algicola (Prokaryotes > Bacteria > Bacilli > Paenibacillus)
Projected from a reference pathway through KEGG orthologs, so not all of it need apply to this organism.

## Reaction sequence 1
(1) D-Galacturonate <=> D-Tagaturonate (R01983, EC 5.3.1.12). Catalysed by glucuronate isomerase: E6C60_2443.
(2) D-Tagaturonate => D-Altronate. D-Altronate + NAD+ <=> D-Tagaturonate + NADH + H+ (R02555, EC 1.1.1.58). Catalysed by tagaturonate reductase: E6C60_2442.
(3) D-Altronate => 2-Dehydro-3-deoxy-D-gluconate. D-Altronate <=> 2-Dehydro-3-deoxy-D-gluconate + H2O (R01540, EC 4.2.1.7). Catalysed by altronate hydrolase: E6C60_2441.
(4) 2-Dehydro-3-deoxy-D-gluconate <=> 2-Dehydro-3-deoxy-6-phospho-D-gluconate. ATP + 2-Dehydro-3-deoxy-D-gluconate <=> ADP + 2-Dehydro-3-deoxy-6-phospho-D-gluconate (R01541, EC 2.7.1.45). Catalysed by 2-dehydro-3-deoxygluconokinase: E6C60_3016.
(5) 2-Dehydro-3-deoxy-6-phospho-D-gluconate <=> Pyruvate + D-Glyceraldehyde 3-phosphate. 2-Dehydro-3-deoxy-6-phospho-D-gluconate <=> D-Glyceraldehyde 3-phosphate + Pyruvate (R05605, EC 4.1.2.14). Catalysed by 2-dehydro-3-deoxyphosphogluconate aldolase / (4S)-4-hydroxy-2-oxoglutarate aldolase: E6C60_0207, E6C60_3017.

## Further reactions
  UDP-glucose <=> UDP-glucuronate. UDP-glucose + H2O + 2 NAD+ <=> UDP-glucuronate + 2 NADH + 2 H+ (R00286, EC 1.1.1.22). Catalysed by UDPglucose 6-dehydrogenase: E6C60_1126, E6C60_2342, E6C60_3362.
  D-Xylulose <=> D-Xylulose 5-phosphate. ATP + D-Xylulose <=> ADP + D-Xylulose 5-phosphate (R01639, EC 2.7.1.17). Catalysed by xylulokinase: E6C60_3567.
  D-Glucose 1-phosphate => UDP-glucose. UTP + D-Glucose 1-phosphate <=> Diphosphate + UDP-glucose (R00289, EC 2.7.7.9). Catalysed by UTP--glucose-1-phosphate uridylyltransferase: E6C60_2337, E6C60_3374, E6C60_3802.
  D-Glucuronate <=> D-Fructuronate (R01482, EC 5.3.1.12). Catalysed by glucuronate isomerase: E6C60_2443.
  D-Mannonate <=> 2-Dehydro-3-deoxy-D-gluconate. D-Mannonate <=> 2-Dehydro-3-deoxy-D-gluconate + H2O (R05606, EC 4.2.1.8). Catalysed by mannonate dehydratase: E6C60_4021.
  L-Xylulose <=> L-Xylulose 1-phosphate. ATP + L-Xylulose <=> ADP + L-Xylulose 1-phosphate (R01902, EC 2.7.1.5). Catalysed by rhamnulokinase: E6C60_2310.
  D-Xylose <=> D-Xylulose (R01432, EC 5.3.1.5). Catalysed by xylose isomerase: E6C60_3568.
  5-Dehydro-4-deoxy-D-glucuronate <=> (4S)-4,6-Dihydroxy-2,5-dioxohexanoate (R04383, EC 5.3.1.17). Catalysed by 4-deoxy-L-threo-5-hexosulose-uronate ketol-isomerase: E6C60_1373.
  4-Deoxy-L-threo-hex-4-enopyranuronate <=> 5-Dehydro-4-deoxy-D-glucuronate (R13196, EC 4.2.99.25). Catalysed by unsaturated pyranuronate lyase: E6C60_1947.
  2-Dehydro-3-deoxy-D-gluconate <=> (4S)-4,6-Dihydroxy-2,5-dioxohexanoate. 2-Dehydro-3-deoxy-D-gluconate + NAD+ <=> (4S)-4,6-Dihydroxy-2,5-dioxohexanoate + NADH + H+ (R01542, EC 1.1.1.127). Catalysed by 2-dehydro-3-deoxy-D-gluconate 5-dehydrogenase: E6C60_1371, E6C60_2950.
  D-Ribulose 5-phosphate <=> D-Xylulose 5-phosphate (R01529, EC 5.1.3.1). Catalysed by ribulose-phosphate 3-epimerase: E6C60_1657.
  D-Ribulose <=> D-Ribulose 5-phosphate. ATP + D-Ribulose <=> ADP + D-Ribulose 5-phosphate (R01526, EC 2.7.1.16). Catalysed by L-ribulokinase: E6C60_1377.
  L-Arabinose <=> L-Ribulose (R01761, EC 5.3.1.4). Catalysed by L-arabinose isomerase: E6C60_1374.
  L-Ribulose <=> L-Ribulose 5-phosphate. ATP + L-Ribulose <=> ADP + L-Ribulose 5-phosphate (R02439, EC 2.7.1.16). Catalysed by L-ribulokinase: E6C60_1377.
  L-Ribulose 5-phosphate <=> L-Xylulose 5-phosphate (R03244, EC 5.1.3.22). Catalysed by L-ribulose-5-phosphate 3-epimerase: E6C60_2815.
  L-Ribulose 5-phosphate <=> D-Xylulose 5-phosphate (R05850, EC 5.1.3.4). Catalysed by L-ribulose-5-phosphate 4-epimerase: E6C60_1376.

The pathway described above: Pentose and glucuronate interconversions - Paenibacillus algicola
KEGG pathway palo00040
Class: Metabolism > Carbohydrate metabolism

## Modules complete in this genome
  Galacturonate degradation, bacteria, galacturonate => pyruvate + glyceraldehyde-3P (M00631)
